EMBL GEMs Mycobacterium parmense DSM 44553: genome-scale metabolic model of Mycobacterium parmense DSM 44553
Built automatically with CarveMe from the RefSeq genome (Machado et al. 2018, PMID 30192979).

The model has 1523 reactions, 1131 metabolites and 899 genes. Metabolites by compartment: cytosol 840, periplasm 153, extracellular space 138.
The model file names no subsystems; reactions are grouped by the subsystem or pathway that their identifiers have in BiGG, VMH, KEGG or MetaCyc, so a group may be only a fragment of its pathway.

Subsystems (reactions, genes):
- Exchange and demand reactions: 138, 0
- Cofactor and Prosthetic Group Biosynthesis: 114, 100
- Cell Envelope Biosynthesis: 99, 52
- Transport, Inner Membrane: 98, 29
- Alternate Carbon Metabolism: 88, 95
- Glycerophospholipid metabolism: 84, 23
- Nucleotide Salvage Pathway: 84, 65
- Transport: 72, 53
- Transport, Outer Membrane Porin: 64, 2
- Membrane Lipid Metabolism: 50, 43
- Arginine and proline metabolism: 33, 30
- Inorganic Ion Transport and Metabolism: 32, 29
- Transport, extracellular: 29, 16
- Oxidative Phosphorylation: 24, 55
- Glycolysis / Gluconeogenesis: 23, 34
- Purine and Pyrimidine Biosynthesis: 20, 24
- Tyrosine, Tryptophan, and Phenylalanine Metabolism: 20, 20
- Valine, leucine, and isoleucine metabolism: 17, 23
- Reactions with no subsystem: 17, 14
- Murein Recycling: 14, 8
- Citric Acid Cycle: 14, 22
- Methionine Metabolism: 14, 14
- PHAs Metabolism: 14, 2
- Pyruvate metabolism: 13, 16
- Threonine and Lysine Metabolism: 13, 19
- Folate Metabolism: 13, 13
- Transport, Outer Membrane: 11, 2
- Nitrogen metabolism: 10, 12
- Membrane Metabolism: 10, 2
- Histidine metabolism: 10, 12
- Pentose phosphate pathway: 10, 12
- Fatty Acid Metabolism: 9, 7
- Murein Biosynthesis: 9, 3
- Redox Metabolism: 8, 12
- Anaplerotic Reactions: 8, 9
- Vitamins and Cofactor Biosynthesis: 7, 5
- Cysteine Metabolism: 7, 13
- Glycine and Serine Metabolism: 7, 10
- Phosphate and sulfur: 7, 1
- 4 hydroxyphenylacetate catabolism: 6, 4
- Aromatic Compounds Degradation, B Ketoadipate pathway: 6, 5
- Lipids: 6, 6
- Alanine and Aspartate Metabolism: 6, 8
- Carbohydrates and related molecules: 6, 3
- Sulfur metabolism: 6, 4
- Lysine metabolism: 6, 4
- Fatty acid activation: 6, 12
- TCA cycle: 4, 4
- Methylglyoxal Metabolism: 4, 5
- Other Amino Acid Metabolism: 4, 4
- Aromatic Compound degradation: 4, 2
- Polyprenyl Metabolism: 4, 1
- Valine, leucine and isoleucine degradation: 4, 4
- Glyoxylate and dicarboxylate metabolism: 4, 5
- Glutamate metabolism: 4, 9
- Glyoxylate Metabolism: 4, 2
- Central Metabolism: 4, 6
- Lipopolysaccharide Biosynthesis / Recycling: 4, 0
- Aromatic Acid Breakdown: 3, 2
- Tyrosine metabolism: 3, 2
- Fatty Acid Degradation: 3, 10
- Riboflavin metabolism: 3, 3
- Propanoate metabolism: 3, 8
- Butanoate metabolism: 3, 5
- Nucleotide Metabolism: 3, 3
- Amino Acid Metabolism: 3, 5
- Starch and sucrose metabolism: 3, 3
- Membrane bioenergetics: 3, 2
- Galactose metabolism: 3, 0
- Energy Metabolism: 3, 4
- Fatty acid synthesis: 3, 2
- Purine synthesis: 2, 1
- Glycerolipid metabolism: 2, 5
- Glycine, serine and threonine metabolism: 2, 4
- Alternate Carbon and Nitrogen source, Amines and Polyamines Metabolism: 2, 3
- Pyrimidine metabolism: 2, 1
- Glucan Metabolism: 2, 1
- Glutathione metabolism: 2, 1
- Glycine, serine, alanine, and threonine metabolism: 2, 1
- Channel-type facilitator: 2, 3
- Mannitol Metabolism: 2, 0
- Sugar Metabolism: 2, 2
- NAD Metabolism: 2, 1
- Biomass and maintenance functions: 2, 3
- Amino acids and related molecules: 2, 1
- Gluconeogenesis: 2, 1
- Phenylalanine metabolism: 2, 1
- Respiration: 2, 2
- Cofactor Metabolism: 2, 2
- Xylan Metabolism: 2, 1
- Benzoate degradation: 1, 2
- Urea cycle and metabolism of amino groups: 1, 1
- Aminosugars metabolism: 1, 1
- Carbohydrate Metabolism: 1, 1
- Transport of unknown mechanism: 1, 0
- Thiamine metabolism: 1, 1
- IMP Biosynthesis: 1, 3
- Ubiquinone Biosynthesis: 1, 1
- Cellulose Metabolism: 1, 0
- Putative Transporters: 1, 0
- Secondary transporters: 1, 0
- Folate biosynthesis: 1, 0
- UTP/CTP de novo Synthesis: 1, 1
- Wood Ljungadhl Pathway: 1, 1
- Photosynthesis: 1, 0
- Respiratory chain: 1, 2
- Glycolysis: 1, 0
- One carbon pool by folate: 1, 1
- Calvin cycle/Pentose phosphate pathway: 1, 1
- Fatty acid elongation: 1, 2
- Laminarine Metabolism: 1, 1
- Fructose and mannose metabolism: 1, 1
- Inositol phosphate metabolism: 1, 1
- 1 2 Propanediol Catabolism: 1, 1
- Inositol Metabolism: 1, 1
- Nicotinate and nicotinamide metabolism: 1, 1
- Purine metabolism: 1, 1
- Other: 1, 0
- Nitrite metabolism: 1, 1
- Photorespiration/Glyoxylate Degredation: 1, 1
- CoA Biosynthesis: 1, 1
- Vitamin B6 metabolism: 1, 1
- Pyridoxine Metabolism: 1, 1
- Nucleotides: 1, 1
- Alanine, aspartate and glutamate metabolism: 1, 1
- Cofactor and Prosthetic Group Metabolism: 1, 5
- Tryptophan metabolism: 1, 1
- UREA CYCLE: 1, 3
- Nucleotides and nucleic acids: 1, 0
- Aromatic Compounds Degradation, Toluene Pathway: 1, 2

Biomass reaction Biomass reaction: 0.000215957 10-Formyltetrahydrofolate + 0.497466 L-Alanine + 0.000215957 S-Adenosyl-L-methionine + 0.286451 L-Arginine + 0.233442 L-Asparagine + 0.233442 L-Aspartate + 52.4155 ATP + 0.00504062 Calcium + 0.00504062 Chloride + 0.000557809 Coenzyme A + 9.68419e-05 Co2+ + 0.129292 CTP + 0.000686609 Cu2+ + 0.0886878 L-Cysteine + 0.0253397 DATP + 0.0261638 DCTP + 0.0261638 DGTP + 0.0253397 DTTP + 0.000215957 Flavin adenine dinucleotide oxidized + 0.00650293 Fe2+ + 0.00756142 Fe3+ + 0.254849 L-Glutamine + 0.254849 L-Glutamate + 0.59329 Glycine + 0.208303 GTP + 47.0666 H2O + 0.0917461 L-Histidine + 0.281354 L-Isoleucine + 0.189029 Potassium + 0.436303 L-Leucine + 0.332324 L-Lysine + 0.148832 L-Methionine + 0.00840103 Magnesium + 0.000215957 5,10-Methylenetetrahydrofolate + 0.000669178 Mn2+ + 9.68419e-05 Menaquinol 8 + 0.00177318 Nicotinamide adenine dinucleotide + 0.000432883 Nicotinamide adenine dinucleotide phosphate + 0.179414 L-Phenylalanine + 0.214074 L-Proline + 0.000215957 Pyridoxal 5'-phosphate + 0.000215957 Riboflavin + 0.208977 L-Serine + 0.004201 Sulfate + 0.000215957 5,6,7,8-Tetrahydrofolate + 0.000215957 Thiamine diphosphate + 0.245675 L-Threonine + 0.0550478 L-Tryptophan + 0.133541 L-Tyrosine + 0.0968419 Undecaprenyl-diphospho-N-acetylmuramoyl-(N-acetylglucosamine)-L-ala-D-glu-meso-2,6-diaminopimeloyl-D-ala-D-ala + 0.139553 UTP + 0.409798 L-Valine + 0.000330231 Zinc => 52.2462 ADP + 52.2462 H+ + 52.242 Phosphate + 0.749462 Diphosphate